Protein homeostasis > protein quality control > Hsp90 chaperone system > Hsp90-co-chaperone (SGT1)
Arabidopsis thaliana, MapMan bin assignment (PLAZA 5.0)

Identifier: 19.1.6.3
Parent bin: Protein homeostasis > protein quality control > Hsp90 chaperone system

Genes assigned to this bin (2):
- SGT1A (phosphatase-like protein)
- SGT1B (phosphatase-like protein)
